# Ubiquinone and other terpenoid-quinone biosynthesis - Enterobacter hormaechei subsp. hormaechei
KEGG pathway eclz00130
Organism: Enterobacter hormaechei subsp. hormaechei (Prokaryotes > Bacteria > Enterobacteria > Enterobacter)
The steps and any description are KEGG's general ones. This genome's genes are matched to them by orthology.
Class: Metabolism > Metabolism of cofactors and vitamins

Ubiquinone (UQ), also called coenzyme Q, and plastoquinone (PQ) are electron carriers in oxidative phosphorylation and photosynthesis, respectively. The quinoid nucleus of ubiquinone is derived from the shikimate pathway; 4-hydroxybenzoate is directly formed from chorismate in bacteria, while it can be formed from either chorismate or tyrosine in yeast. The following biosynthesis of terpenoid moiety involves reactions of prenylation, decarboxylation, and three hydroxylations alternating with three methylations. The order of these reactions are somewhat different between bacteria and yeast. Phylloquinone (vitamin K1), menaquinone (vitamin K2), and tocopherol (vitamin E) are fat-soluble vitamins. Phylloquinone is a compound present in all photosynthetic plants serving as a cofactor for photosystem I-mediated electron transport. Menaquinone is an obligatory component of the electron-transfer pathway in bacteria.

[Menaquinone biosynthesis, chorismate (+ polyprenyl-PP) => menaquinol (module M00116, complete in this genome)]
1. Chorismate <=> Isochorismate (R01717, EC 5.4.4.2). Catalysed by isochorismate synthase: LI64_06175; menaquinone-specific isochorismate synthase: LI64_14705.
2. Isochorismate => 2-Succinyl-5-enolpyruvyl-6-hydroxy-3-cyclohexene-1-carboxylate. Isochorismate + 2-Oxoglutarate <=> 2-Succinyl-5-enolpyruvyl-6-hydroxy-3-cyclohexene-1-carboxylate + CO2 (R08165, EC 2.2.1.9). Catalysed by 2-succinyl-5-enolpyruvyl-6-hydroxy-3-cyclohexene-1-carboxylate synthase: LI64_14700.
3. 2-Succinyl-5-enolpyruvyl-6-hydroxy-3-cyclohexene-1-carboxylate => (1R,6R)-6-Hydroxy-2-succinylcyclohexa-2,4-diene-1-carboxylate. 2-Succinyl-5-enolpyruvyl-6-hydroxy-3-cyclohexene-1-carboxylate <=> (1R,6R)-6-Hydroxy-2-succinylcyclohexa-2,4-diene-1-carboxylate + Pyruvate (R08166, EC 4.2.99.20). Catalysed by 2-succinyl-6-hydroxy-2,4-cyclohexadiene-1-carboxylate synthase: LI64_14695.
4. (1R,6R)-6-Hydroxy-2-succinylcyclohexa-2,4-diene-1-carboxylate => 2-Succinylbenzoate. 2-Succinylbenzoate + H2O <=> (1R,6R)-6-Hydroxy-2-succinylcyclohexa-2,4-diene-1-carboxylate (R04031, EC 4.2.1.113). Catalysed by o-succinylbenzoate synthase: LI64_14685.
5. 2-Succinylbenzoate => 2-Succinylbenzoyl-CoA. ATP + 2-Succinylbenzoate + CoA <=> AMP + Diphosphate + 2-Succinylbenzoyl-CoA (R04030, EC 6.2.1.26). Catalysed by o-succinylbenzoate---CoA ligase: LI64_14680.
6. 2-Succinylbenzoyl-CoA <=> 1,4-Dihydroxy-2-naphthoyl-CoA. 2-Succinylbenzoyl-CoA <=> 1,4-Dihydroxy-2-naphthoyl-CoA + H2O (R07263, EC 4.1.3.36). Catalysed by naphthoate synthase: LI64_14690.
7. 1,4-Dihydroxy-2-naphthoyl-CoA => 1,4-Dihydroxy-2-naphthoate. 1,4-Dihydroxy-2-naphthoyl-CoA + H2O <=> 1,4-Dihydroxy-2-naphthoate + CoA (R07262, EC 3.1.2.28). Catalysed by 1,4-dihydroxy-2-naphthoyl-CoA hydrolase: LI64_09335.
8. 1,4-Dihydroxy-2-naphthoate + all-trans-Polyprenyl diphosphate => Demethylmenaquinol. all-trans-Polyprenyl diphosphate + 1,4-Dihydroxy-2-naphthoate <=> Demethylmenaquinol + Diphosphate + CO2 (R10757, EC 2.5.1.74). Catalysed by 1,4-dihydroxy-2-naphthoate polyprenyltransferase: LI64_21330.
9. Demethylmenaquinol => Menaquinol. Demethylmenaquinol + S-Adenosyl-L-methionine <=> Menaquinol + S-Adenosyl-L-homocysteine (R09736, EC 2.1.1.163). Catalysed by demethylmenaquinone methyltransferase / 2-methoxy-6-polyprenyl-1,4-benzoquinol methylase: ubiE (LI64_01150).

[Ubiquinone biosynthesis, prokaryotes, chorismate (+ polyprenyl-PP) => ubiquinol (module M00117, complete in this genome)]
1. Chorismate <=> 4-Hydroxybenzoate. 4-Hydroxybenzoate + Pyruvate <=> Chorismate (R01302, EC 4.1.3.40). Catalysed by chorismate lyase: ubiC (LI64_01645).
2. 4-Hydroxybenzoate + all-trans-Polyprenyl diphosphate => 4-Hydroxy-3-polyprenylbenzoate. all-trans-Polyprenyl diphosphate + 4-Hydroxybenzoate <=> 4-Hydroxy-3-polyprenylbenzoate + Diphosphate (R05000, EC 2.5.1.39). Catalysed by 4-hydroxybenzoate polyprenyltransferase: ubiA (LI64_01650).
3. 4-Hydroxy-3-polyprenylbenzoate => 2-Polyprenylphenol. 2-Polyprenylphenol + CO2 <=> 4-Hydroxy-3-polyprenylbenzoate (R04985, EC 4.1.1.98). Catalysed by 4-hydroxy-3-polyprenylbenzoate decarboxylase: LI64_01190; flavin prenyltransferase: LI64_14930, LI64_16695.
4. 2-Polyprenylphenol => 2-Polyprenyl-6-hydroxyphenol. 2-Polyprenylphenol + NADPH + H+ + Oxygen <=> 2-Polyprenyl-6-hydroxyphenol + NADP+ + H2O (R08768, EC 1.14.13.240). Catalysed by 2-polyprenylphenol 6-hydroxylase: LI64_17440.
5. 2-Polyprenyl-6-hydroxyphenol => 2-Polyprenyl-6-methoxyphenol. 2-Polyprenyl-6-hydroxyphenol + S-Adenosyl-L-methionine <=> 2-Polyprenyl-6-methoxyphenol + S-Adenosyl-L-homocysteine (R08769, EC 2.1.1.222). Catalysed by 2-polyprenyl-6-hydroxyphenyl methylase / 3-demethylubiquinone-9 3-methyltransferase: LI64_14600.
6. 2-Polyprenyl-6-methoxyphenol => 2-Methoxy-6-all-trans-polyprenyl-1,4-benzoquinol. 2-Polyprenyl-6-methoxyphenol + Oxygen <=> 2-Methoxy-6-all-trans-polyprenyl-1,4-benzoquinol + H2O (R12658, EC 1.14.13.-). Catalysed by 2-octaprenyl-6-methoxyphenol hydroxylase: LI64_17445.
7. 2-Methoxy-6-all-trans-polyprenyl-1,4-benzoquinol => 5-Methoxy-2-methyl-3-(all-trans-polyprenyl)benzene-1,4-diol. S-Adenosyl-L-methionine + 2-Methoxy-6-all-trans-polyprenyl-1,4-benzoquinol <=> S-Adenosyl-L-homocysteine + 5-Methoxy-2-methyl-3-(all-trans-polyprenyl)benzene-1,4-diol (R09737, EC 2.1.1.201). Catalysed by demethylmenaquinone methyltransferase / 2-methoxy-6-polyprenyl-1,4-benzoquinol methylase: ubiE.
8. 5-Methoxy-2-methyl-3-(all-trans-polyprenyl)benzene-1,4-diol => 3-Demethylubiquinol. 5-Methoxy-2-methyl-3-(all-trans-polyprenyl)benzene-1,4-diol + Reduced acceptor + Oxygen <=> 3-Demethylubiquinol + Acceptor + H2O (R12067, EC 1.14.99.60). Catalysed by 3-demethoxyubiquinol 3-hydroxylase: ubiF (LI64_06525).
9. 3-Demethylubiquinol => Ubiquinol. S-Adenosyl-L-methionine + 3-Demethylubiquinol <=> S-Adenosyl-L-homocysteine + Ubiquinol (R12657, EC 2.1.1.64). Catalysed by 2-polyprenyl-6-hydroxyphenyl methylase / 3-demethylubiquinone-9 3-methyltransferase: LI64_14600.

[Ubiquinone biosynthesis, O2-independent, prokaryotes, chorismate (+ polyprenyl-PP) => ubiquinol (module M00989, complete in this genome)]
1. Chorismate <=> 4-Hydroxybenzoate. Reaction R01302 (ubiC), as in step 1 of module M00117.
2. 4-Hydroxybenzoate + all-trans-Polyprenyl diphosphate => 4-Hydroxy-3-polyprenylbenzoate. Reaction R05000 (ubiA), as in step 2 of module M00117.
3. 4-Hydroxy-3-polyprenylbenzoate => 2-Polyprenylphenol. Reaction R04985 (LI64_01190, LI64_14930, LI64_16695), as in step 3 of module M00117.
4. 2-Polyprenylphenol => 2-Polyprenyl-6-hydroxyphenol. 2-Polyprenylphenol + Prephenate + Acceptor <=> 2-Polyprenyl-6-hydroxyphenol + Phenylpyruvate + CO2 + Reduced acceptor (R13439, EC 1.97.1.15). Catalysed by 2-(all-trans-polyprenyl)phenol 6-hydroxylase (prephenate) UbiU: LI64_18945; 2-(all-trans-polyprenyl)phenol 6-hydroxylase (prephenate) UbiV: LI64_18950.
5. 2-Polyprenyl-6-hydroxyphenol => 2-Polyprenyl-6-methoxyphenol. Reaction R08769 (LI64_14600), as in step 5 of module M00117.
6. 2-Polyprenyl-6-methoxyphenol => 2-Methoxy-6-all-trans-polyprenyl-1,4-benzoquinol. 2-Polyprenyl-6-methoxyphenol + Prephenate + Acceptor <=> 2-Methoxy-6-all-trans-polyprenyl-1,4-benzoquinol + Phenylpyruvate + CO2 + Reduced acceptor (R13440, EC 1.97.1.15). Catalysed by 2-(all-trans-polyprenyl)phenol 6-hydroxylase (prephenate) UbiU: LI64_18945; 2-(all-trans-polyprenyl)phenol 6-hydroxylase (prephenate) UbiV: LI64_18950.
7. 2-Methoxy-6-all-trans-polyprenyl-1,4-benzoquinol => 5-Methoxy-2-methyl-3-(all-trans-polyprenyl)benzene-1,4-diol. Reaction R09737 (ubiE), as in step 7 of module M00117.
8. 5-Methoxy-2-methyl-3-(all-trans-polyprenyl)benzene-1,4-diol => 3-Demethylubiquinol. 5-Methoxy-2-methyl-3-(all-trans-polyprenyl)benzene-1,4-diol + Prephenate + Acceptor <=> 3-Demethylubiquinol + Phenylpyruvate + CO2 + Reduced acceptor (R13441, EC 1.97.1.15). Catalysed by 2-(all-trans-polyprenyl)phenol 6-hydroxylase (prephenate) UbiU: LI64_18945; 2-(all-trans-polyprenyl)phenol 6-hydroxylase (prephenate) UbiV: LI64_18950.
9. 3-Demethylubiquinol => Ubiquinol. Reaction R12657 (LI64_14600), as in step 9 of module M00117.

[Further reactions]
  Phylloquinone => Phylloquinol. Phylloquinone + NADH + H+ <=> Phylloquinol + NAD+ (R03816, EC 1.6.5.2). Catalysed by NAD(P)H dehydrogenase (quinone): LI64_08160; NAD(P)H dehydrogenase (quinone): LI64_02420.
  Links 2-Polyprenyl-3-methyl-6-methoxy-1,4-benzoquinone and 2-Polyprenyl-3-methyl-5-hydroxy-6-methoxy-1,4-benzoquinone. 2-Polyprenyl-3-methyl-6-methoxy-1,4-benzoquinone + Reduced acceptor + Oxygen <=> 2-Polyprenyl-3-methyl-5-hydroxy-6-methoxy-1,4-benzoquinone + Acceptor + H2O (R08775, EC 1.14.13.-). Catalysed by 3-demethoxyubiquinol 3-hydroxylase: ubiF.
  Menaquinone => Menaquinol. Menaquinone + H+ + NADH <=> Menaquinol + NAD+ (R02964, EC 1.6.5.2). Catalysed by NAD(P)H dehydrogenase (quinone): LI64_08160; NAD(P)H dehydrogenase (quinone): LI64_02420.
  2-Polyprenyl-6-methoxyphenol + Oxygen <=> 2-Polyprenyl-6-methoxy-1,4-benzoquinone + H2O (R08773, EC 1.14.13.-). Catalysed by 2-octaprenyl-6-methoxyphenol hydroxylase: LI64_17445.
  2-Polyprenyl-6-methoxy-1,4-benzoquinone + S-Adenosyl-L-methionine <=> 2-Polyprenyl-3-methyl-6-methoxy-1,4-benzoquinone + S-Adenosyl-L-homocysteine (R08774). Catalysed by demethylmenaquinone methyltransferase / 2-methoxy-6-polyprenyl-1,4-benzoquinol methylase: ubiE.

[Other genes on the map]
  LI64_18940: hypothetical protein [K24843]

[Compounds on the reference map, across all species]
L-Tyrosine; 4-Hydroxybenzoate; p-Coumaroyl-CoA; Chorismate; Geranyl diphosphate; Geranylgeranyl diphosphate; Ubiquinol; Ubiquinone; trans-Cinnamate; Homogentisate; 4-Coumarate; Menaquinone; Isochorismate; 3-(4-Hydroxyphenyl)pyruvate; Phylloquinone; alpha-Tocopherol; gamma-Tocopherol; 2-Succinylbenzoate; 4-Hydroxybenzoyl-CoA; 2-Succinylbenzoyl-CoA; Phylloquinol; 1,4-Dihydroxy-2-naphthoate; (R)-3-(4-Hydroxyphenyl)lactate; 4-(beta-D-Glucosyloxy)benzoate; all-trans-Nonaprenyl diphosphate; Phytyl diphosphate; 2-Polyprenylphenol; (1R,6R)-6-Hydroxy-2-succinylcyclohexa-2,4-diene-1-carboxylate; Menaquinol; all-trans-Polyprenyl diphosphate; 4-Hydroxy-3-polyprenylbenzoate; Vitamin K1 epoxide; Spirodilactone; Geranylhydroquinone; 2-Phytyl-1,4-naphthoquinone; delta-Tocopherol; beta-Tocopherol; alpha-Tocotrienol; beta-Tocotrienol; gamma-Tocotrienol; delta-Tocotrienol; 1,4-Dihydroxy-2-naphthoyl-CoA; 2-Methyl-6-phytylquinol; 2,3-Dimethyl-5-phytylquinol; 2-Succinyl-5-enolpyruvyl-6-hydroxy-3-cyclohexene-1-carboxylate; Plastoquinol-9; Futalosine; Dehypoxanthine futalosine; Cyclic dehypoxanthine futalosine; 1,4-Dihydroxy-6-naphthoate; Shikonin; 2-Polyprenyl-6-hydroxyphenol; 2-Polyprenyl-6-methoxyphenol; 3,4-Dihydroxy-5-polyprenylbenzoate; 3-Methoxy-4-hydroxy-5-polyprenylbenzoate; 2-Polyprenyl-3-methyl-6-methoxy-1,4-benzoquinone; 2-Polyprenyl-3-methyl-5-hydroxy-6-methoxy-1,4-benzoquinone; 2-Methyl-6-solanyl-1,4-benzoquinol; Geranyl-hydroxybenzoate; 3''-Hydroxy-geranylhydroquinone; Deoxyshikonin; Dihydroechinofuran; Dihydroshikonofuran; Demethylmenaquinol; 2-Methoxy-6-all-trans-polyprenyl-1,4-benzoquinol; 5-Methoxy-2-methyl-3-(all-trans-polyprenyl)benzene-1,4-diol; 2,3-Epoxymenaquinone; 6-Geranylgeranyl-2-methylbenzene-1,4-diol; 6-Geranylgeranyl-2,3-dimethylbenzene-1,4-diol; 3-[(1-Carboxyvinyl)oxy]benzoate; 6-Amino-6-deoxyfutalosine; Demethylphylloquinol; 3-Demethylubiquinol; 2-Carboxy-1,4-naphthoquinone

[Modules complete in this genome]
  Menaquinone biosynthesis, chorismate (+ polyprenyl-PP) => menaquinol (M00116)
  Ubiquinone biosynthesis, prokaryotes, chorismate (+ polyprenyl-PP) => ubiquinol (M00117)
  Ubiquinone biosynthesis, O2-independent, prokaryotes, chorismate (+ polyprenyl-PP) => ubiquinol (M00989)

[Related pathways]
  Oxidative phosphorylation; Phenylalanine, tyrosine and tryptophan biosynthesis; Terpenoid backbone biosynthesis
